Organism: Anaerosphaera multitolerans. Proteins placed by automatic annotation (unreviewed entries).

Sub-pathway: CO(2) and NH(3) from carbamoyl phosphate
Step 1 of 1: carbamate kinase (EC 2.7.2.2). Genes: arcC (EF514_08745, A0A437S579)
  hydrogencarbonate + NH4(+) + ATP = carbamoyl phosphate + ADP + H2O + H(+) [RHEA:10152]

Pathway: carbamoyl phosphate degradation (metabolic intermediate metabolism) in Anaerosphaera multitolerans.
